Menaquinone biosynthesis in Gallibacterium salpingitidis

Class: Quinol/quinone metabolism. Proteins placed by automatic annotation (unreviewed entries).

Sub-pathway: menaquinol from 1,4-dihydroxy-2-naphthoate
Step 1 of 2: 1,4-dihydroxy-2-naphthoate polyprenyltransferase (EC 2.5.1.74). Genes: menA (QS62_09815, A0A1A7NQE4)
  an all-trans-polyprenyl diphosphate + 1,4-dihydroxy-2-naphthoate + H(+) = a 2-demethylmenaquinol + CO2 + diphosphate [RHEA:26478]
Step 2 of 2: demethylmenaquinone methyltransferase (EC 2.1.1.163); 2-methoxy-6-polyprenyl-1,4-benzoquinol methylase (EC 2.1.1.201). Genes: ubiE (QS62_10825, A0A1A7NQE8)
  a 2-demethylmenaquinol + S-adenosyl-L-methionine = a menaquinol + S-adenosyl-L-homocysteine + H(+) [RHEA:42640]
  a 2-methoxy-6-(all-trans-polyprenyl)benzene-1,4-diol + S-adenosyl-L-methionine = a 5-methoxy-2-methyl-3-(all-trans-polyprenyl)benzene-1,4-diol + S-adenosyl-L-homocysteine + H(+) [RHEA:28286]

Not placed at a step:
Member: o-succinylbenzoate synthase (EC 4.2.1.113). Genes: menC (QS62_05380, A0A1A7NYS4)
  (1R,6R)-6-hydroxy-2-succinyl-cyclohexa-2,4-diene-1-carboxylate = 2-succinylbenzoate + H2O [RHEA:10196]
Member: isochorismate synthase (EC 5.4.4.2). Genes: menF (QS62_09570, A0A1A7NSN0)
  chorismate = isochorismate [RHEA:18985]
Member: 2-succinyl-5-enolpyruvyl-6-hydroxy-3-cyclohexene-1-carboxylic-acid synthase (EC 2.2.1.9). Genes: menD (QS62_09575, A0A1A7NQV8)
  isochorismate + 2-oxoglutarate + H(+) = 5-enolpyruvoyl-6-hydroxy-2-succinyl-cyclohex-3-ene-1-carboxylate + CO2 [RHEA:25593]
Member: 2-succinyl-6-hydroxy-2,4-cyclohexadiene-1-carboxylate synthase (EC 4.2.99.20). Genes: menH (QS62_03380, A0A1A7P2H3)
  5-enolpyruvoyl-6-hydroxy-2-succinyl-cyclohex-3-ene-1-carboxylate = (1R,6R)-6-hydroxy-2-succinyl-cyclohexa-2,4-diene-1-carboxylate + pyruvate [RHEA:25597]
Member: 1,4-dihydroxy-2-naphthoyl-CoA synthase (EC 4.1.3.36). Genes: menB (QS62_03375, A0A1A7Q3I6)
  2-succinylbenzoyl-CoA + H(+) = 1,4-dihydroxy-2-naphthoyl-CoA + H2O [RHEA:26562]
